Cell cycle organisation > DNA replication > preinitiation > chromatin stabilizing factor (TSK)
Pisum sativum, MapMan bin assignment (PLAZA 5.0)

Identifier: 13.2.1.7
Parent bin: Cell cycle organisation > DNA replication > preinitiation

Genes assigned to this bin (1):
- Psat7g048200
